# Valine, leucine and isoleucine biosynthesis - Streptomyces xanthii
KEGG pathway sxn00290
Organism: Streptomyces xanthii (Prokaryotes > Bacteria > Actinomycetota > Streptomyces)
Projected from a reference pathway through KEGG orthologs, so not all of it need apply to this organism.
Class: Metabolism > Amino acid metabolism

## Valine/isoleucine biosynthesis, pyruvate => valine / 2-oxobutanoate => isoleucine (module M00019, complete in this genome)
Step 1: Pyruvate => (S)-2-Acetolactate. (S)-2-Acetolactate + CO2 <=> 2 Pyruvate (R00226, EC 2.2.1.6). Catalysed by acetolactate synthase I/II/III large subunit: IAG42_22790, IAG42_28740, IAG42_05235, IAG42_10255; acetolactate synthase I/III small subunit: ilvN (IAG42_10250).
Step 2: (S)-2-Acetolactate <=> 3-Hydroxy-3-methyl-2-oxobutanoic acid (R05071, EC 1.1.1.86). Catalysed by ketol-acid reductoisomerase: ilvC (IAG42_10245).
Step 3: 3-Hydroxy-3-methyl-2-oxobutanoic acid <=> (R)-2,3-Dihydroxy-3-methylbutanoate. (R)-2,3-Dihydroxy-3-methylbutanoate + NADP+ <=> 3-Hydroxy-3-methyl-2-oxobutanoic acid + NADPH + H+ (R04440, EC 1.1.1.86). Catalysed by ketol-acid reductoisomerase: ilvC.
- Alternative to steps 2-3: (S)-2-Acetolactate => (R)-2,3-Dihydroxy-3-methylbutanoate. (R)-2,3-Dihydroxy-3-methylbutanoate + NADP+ <=> (S)-2-Acetolactate + NADPH + H+ (R04439, EC 1.1.1.86). Catalysed by ketol-acid reductoisomerase: ilvC.
Step 4: (R)-2,3-Dihydroxy-3-methylbutanoate => 3-Methyl-2-oxobutanoic acid. (R)-2,3-Dihydroxy-3-methylbutanoate <=> 3-Methyl-2-oxobutanoic acid + H2O (R04441, EC 4.2.1.9). Catalysed by dihydroxy-acid dehydratase: ilvD (IAG42_19875).
Step 5: 3-Methyl-2-oxobutanoic acid => L-Valine. L-Valine + 2-Oxoglutarate <=> 3-Methyl-2-oxobutanoic acid + L-Glutamate (R01214, EC 2.6.1.42). Catalysed by branched-chain amino acid aminotransferase: IAG42_29390, IAG42_10155.
Step 6: New starting compound: 2-Oxobutanoate => (S)-2-Aceto-2-hydroxybutanoate. Pyruvate + 2-Oxobutanoate <=> (S)-2-Aceto-2-hydroxybutanoate + CO2 (R08648, EC 2.2.1.6). Catalysed by acetolactate synthase I/II/III large subunit: IAG42_22790, IAG42_28740, IAG42_05235, IAG42_10255; acetolactate synthase I/III small subunit: ilvN.
Step 7: (S)-2-Aceto-2-hydroxybutanoate <=> (R)-3-Hydroxy-3-methyl-2-oxopentanoate (R05069, EC 1.1.1.86). Catalysed by ketol-acid reductoisomerase: ilvC.
Step 8: (R)-3-Hydroxy-3-methyl-2-oxopentanoate <=> (R)-2,3-Dihydroxy-3-methylpentanoate. (R)-2,3-Dihydroxy-3-methylpentanoate + NADP+ <=> (R)-3-Hydroxy-3-methyl-2-oxopentanoate + NADPH + H+ (R05068, EC 1.1.1.86). Catalysed by ketol-acid reductoisomerase: ilvC.
Step 9: (R)-2,3-Dihydroxy-3-methylpentanoate => (S)-3-Methyl-2-oxopentanoic acid. (R)-2,3-Dihydroxy-3-methylpentanoate <=> (S)-3-Methyl-2-oxopentanoic acid + H2O (R05070, EC 4.2.1.9). Catalysed by dihydroxy-acid dehydratase: ilvD.
Step 10: (S)-3-Methyl-2-oxopentanoic acid => L-Isoleucine. L-Isoleucine + 2-Oxoglutarate <=> (S)-3-Methyl-2-oxopentanoic acid + L-Glutamate (R02199, EC 2.6.1.42). Catalysed by branched-chain amino acid aminotransferase: IAG42_29390, IAG42_10155.

## Leucine biosynthesis, 2-oxoisovalerate => 2-oxoisocaproate (module M00432, complete in this genome)
Step 1: 3-Methyl-2-oxobutanoic acid + Acetyl-CoA => alpha-Isopropylmalate. alpha-Isopropylmalate + CoA <=> Acetyl-CoA + 3-Methyl-2-oxobutanoic acid + H2O (R01213, EC 2.3.3.13). Catalysed by 2-isopropylmalate synthase: leuA (IAG42_24055), IAG42_10090.
Step 2: alpha-Isopropylmalate <=> (2R,3S)-3-Isopropylmalate. alpha-Isopropylmalate <=> 2-Isopropylmaleate + H2O (R03968, EC 4.2.1.33). Catalysed by 3-isopropylmalate/(R)-2-methylmalate dehydratase large subunit: leuC (IAG42_09875); 3-isopropylmalate/(R)-2-methylmalate dehydratase small subunit: leuD (IAG42_09870). Then: (2R,3S)-3-Isopropylmalate <=> 2-Isopropylmaleate + H2O (R04001, EC 4.2.1.33). Catalysed by 3-isopropylmalate/(R)-2-methylmalate dehydratase large subunit: leuC; 3-isopropylmalate/(R)-2-methylmalate dehydratase small subunit: leuD.
Step 3: (2R,3S)-3-Isopropylmalate => 4-Methyl-2-oxopentanoate. (2R,3S)-3-Isopropylmalate + NAD+ <=> (2S)-2-Isopropyl-3-oxosuccinate + NADH + H+ (R04426, EC 1.1.1.85). Catalysed by 3-isopropylmalate dehydrogenase: IAG42_10160. Then: 4-Methyl-2-oxopentanoate + CO2 <=> (2S)-2-Isopropyl-3-oxosuccinate (R01652). Non-enzymatic.

## Isoleucine biosynthesis, pyruvate => 2-oxobutanoate (module M00535, partly present)
Step 1: Pyruvate => (R)-2-Methylmalate. Reaction R07399. No gene is listed for this step.
Step 2: (R)-2-Methylmalate => 2-Methylmaleate. (R)-2-Methylmalate <=> 2-Methylmaleate + H2O (R03896, EC 4.2.1.35). Catalysed by 3-isopropylmalate/(R)-2-methylmalate dehydratase large subunit: leuC; 3-isopropylmalate/(R)-2-methylmalate dehydratase small subunit: leuD.
Step 3: 2-Methylmaleate => D-erythro-3-Methylmalate. 2-Methylmaleate + H2O <=> D-erythro-3-Methylmalate (R03898, EC 4.2.1.35). Catalysed by 3-isopropylmalate/(R)-2-methylmalate dehydratase large subunit: leuC; 3-isopropylmalate/(R)-2-methylmalate dehydratase small subunit: leuD.
Step 4: D-erythro-3-Methylmalate => 2-Oxobutanoate. 2-Oxobutanoate + CO2 + NADH + H+ <=> D-erythro-3-Methylmalate + NAD+ (R00994, EC 1.1.1.85). Catalysed by 3-isopropylmalate dehydrogenase: IAG42_10160.

## Further reactions
- L-Threonine => 2-Oxobutanoate. L-Threonine <=> 2-Oxobutanoate + Ammonia (R00996, EC 4.3.1.19). Catalysed by threonine dehydratase: IAG42_12950.
- 3-Methyl-2-oxobutanoic acid <=> L-Valine. L-Valine + Pyruvate <=> 3-Methyl-2-oxobutanoic acid + L-Alanine (R01215, EC 2.6.1.66). Catalysed by alanine-synthesizing transaminase: IAG42_06900, IAG42_12840.
- L-Leucine <=> 4-Methyl-2-oxopentanoate. L-Leucine + 2-Oxoglutarate <=> 4-Methyl-2-oxopentanoate + L-Glutamate (R01090, EC 2.6.1.42). Catalysed by branched-chain amino acid aminotransferase: IAG42_29390, IAG42_10155.

## Modules complete in this genome
- Valine/isoleucine biosynthesis, pyruvate => valine / 2-oxobutanoate => isoleucine (M00019)
- Isoleucine biosynthesis, threonine => 2-oxobutanoate => isoleucine (M00570)
- Leucine biosynthesis, 2-oxoisovalerate => 2-oxoisocaproate (M00432)
